A KEGG organism pathway
Organism: Rahnella aquatilis CIP 78.65 = ATCC 33071 (Prokaryotes > Bacteria > Enterobacteria > Rahnella)
Derived from the reference map by orthology, which does not show that the pathway is active here.

[Reaction sequence 1]
1) L-Glutamate => gamma-L-Glutamyl-L-cysteine. ATP + L-Glutamate + L-Cysteine <=> ADP + Orthophosphate + gamma-L-Glutamyl-L-cysteine (R00894, EC 6.3.2.2). Catalysed by glutamate---cysteine ligase: Rahaq2_0728.
2) gamma-L-Glutamyl-L-cysteine => Glutathione. ATP + gamma-L-Glutamyl-L-cysteine + Glycine <=> ADP + Orthophosphate + Glutathione (R00497, EC 6.3.2.3). Catalysed by glutathione synthase: Rahaq2_3623.

[Further reactions]
* 5-Oxoproline => L-Glutamate. ATP + 5-Oxoproline + 2 H2O <=> ADP + Orthophosphate + L-Glutamate (R00251, EC 3.5.2.9). Catalysed by 5-oxoprolinase (ATP-hydrolysing) subunit A: Rahaq2_3188; 5-oxoprolinase (ATP-hydrolysing) subunit B: Rahaq2_3190; 5-oxoprolinase (ATP-hydrolysing) subunit C: Rahaq2_3189.
* NADPH + Glutathione disulfide => NADP+ + Glutathione. 2 Glutathione + NADP+ <=> Glutathione disulfide + NADPH + H+ (R00115, EC 1.8.1.7). Catalysed by glutathione reductase (NADPH): Rahaq2_0192.
* Glutathione => Glutathione disulfide. Hydrogen peroxide + 2 Glutathione <=> Glutathione disulfide + 2 H2O (R00274, EC 1.11.1.9). Catalysed by glutathione peroxidase: Rahaq2_2855.
* Glutathione => Cys-Gly + L-Glutamate. Glutathione + H2O <=> Cys-Gly + L-Glutamate (R00494, EC 3.4.19.13). Catalysed by gamma-glutamyltranspeptidase / glutathione hydrolase: Rahaq2_3466.
* Cys-Gly => Glycine + L-Cysteine. Cys-Gly + H2O <=> L-Cysteine + Glycine (R00899, EC 3.4.11.1, 3.4.11.2, 3.4.11.23, 3.4.13.-). Catalysed by leucyl aminopeptidase: Rahaq2_3986; aminopeptidase N: Rahaq2_1588; dipeptidase D: Rahaq2_1030; PepB aminopeptidase: Rahaq2_1106.
* Glutathione + L-Amino acid => (5-L-Glutamyl)-L-amino acid + Cys-Gly. Glutathione + L-Amino acid <=> Cys-Gly + (5-L-Glutamyl)-L-amino acid (R01262, EC 2.3.2.2). Catalysed by gamma-glutamyltranspeptidase / glutathione hydrolase: Rahaq2_3466.
* RX + Glutathione => R-S-Glutathione. RX + Glutathione <=> Halide + R-S-Glutathione (R03522, EC 2.5.1.18). Catalysed by glutathione S-transferase: Rahaq2_0082, Rahaq2_1672, Rahaq2_1991, Rahaq2_2796, Rahaq2_4143, Rahaq2_4152, Rahaq2_4172, Rahaq2_5064.
* R-S-Glutathione => R-S-Cysteinylglycine + L-Glutamate. R-S-Glutathione + H2O <=> R-S-Cysteinylglycine + L-Glutamate (R03916, EC 2.3.2.2). Catalysed by gamma-glutamyltranspeptidase / glutathione hydrolase: Rahaq2_3466.
* R-S-Cysteinylglycine => S-Substituted L-cysteine + Glycine. R-S-Cysteinylglycine + H2O <=> S-Substituted L-cysteine + Glycine (R04951, EC 3.4.11.1, 3.4.11.2, 3.4.11.23, 3.4.13.-). Catalysed by leucyl aminopeptidase: Rahaq2_3986; aminopeptidase N: Rahaq2_1588; dipeptidase D: Rahaq2_1030; PepB aminopeptidase: Rahaq2_1106.
* Glutathione <=> Cys-Gly + 5-Oxoproline (R11861, EC 4.3.2.7). Catalysed by glutathione-specific gamma-glutamylcyclotransferase: Rahaq2_2515.
* Glutathione => Glutathione disulfide. 2 Glutathione + ROOH <=> Glutathione disulfide + H2O + ROH (R12578, EC 1.11.1.27). Catalysed by glutathione-dependent peroxiredoxin: Rahaq2_4415.
* NADP+ => NADPH. Isocitrate + NADP+ <=> 2-Oxoglutarate + CO2 + NADPH + H+ (R00267, EC 1.1.1.42). Catalysed by isocitrate dehydrogenase: Rahaq2_2944.
* NADP+ => NADPH. 6-Phospho-D-gluconate + NADP+ <=> D-Ribulose 5-phosphate + CO2 + NADPH + H+ (R01528, EC 1.1.1.44). Catalysed by 6-phosphogluconate dehydrogenase: Rahaq2_1835.
* NADP+ => NADPH. beta-D-Glucose 6-phosphate + NADP+ <=> D-Glucono-1,5-lactone 6-phosphate + NADPH + H+ (R02736, EC 1.1.1.363, 1.1.1.49). Catalysed by glucose-6-phosphate 1-dehydrogenase: Rahaq2_2143.
* L-Ornithine => Putrescine. L-Ornithine <=> Putrescine + CO2 (R00670, EC 4.1.1.17). Catalysed by ornithine decarboxylase: Rahaq2_3652, Rahaq2_3721.
* Putrescine => Spermidine. S-Adenosylmethioninamine + Putrescine <=> 5'-Methylthioadenosine + Spermidine (R01920, EC 2.5.1.16). Catalysed by spermidine synthase: Rahaq2_3781.
* Cadaverine => Aminopropylcadaverine. S-Adenosylmethioninamine + Cadaverine <=> 5'-Methylthioadenosine + Aminopropylcadaverine (R08359, EC 2.5.1.16). Catalysed by spermidine synthase: Rahaq2_3781.

Name of this pathway: Glutathione metabolism - Rahnella aquatilis CIP 78.65 = ATCC 33071
KEGG pathway raq00480
Class: Metabolism > Metabolism of other amino acids

[Modules complete in this genome]
* Glutathione biosynthesis, glutamate => glutathione (M00118)
